# AA10G00391 targets

Organism: Aethionema arabicum
Source: PlantRegMap
Method: promoter motif matches that lie in conserved elements or pass the FunTFBS conservation filter

Targets with a functional binding site (FunTFBS) (44):
AA46G00119 AA12G00187 AA96G00107 AA53G01397 AA44G00335 AA499G00001 AA26G00661 AA751G00004 AA53G00530 AA52G00006 AA2G00140 AA35G00058 AA31G00830 AA53G01358 AA452G00005 AA210G00009 AA29G00123 AA26G00129 AA20G00004 AA11G00031 AA21G00050 AA20G00040 AA246G00006 AA61G00561 AA38G00091
AA53G00532 AA570G00002 AA93G00194 AA46G00074 AA65G00002 AA9G00108 AA96G00022 AA32G01034 AA53G01428 AA5G00219 AA29G00184 AA21G00569 AA61G00589 AA25G00119 AA96G00122 AA57G00006 AA21G00024 AA21G00301 AA87G00078

Targets with a motif in a conserved element (165):
AA112G00018, AA168G00021, AA658G00001, AA67G00026, AA57G00040, AA53G01279, AA10G00017, AA39G00683, AA56G00066, AA2G00078, AA87G00118, AA69G00052, AA10G00030, AA19G00164, AA102G00304, AA44G00657, AA46G00219, AA21G00042, AA61G00102, AA90G00080, AA392G00001, AA33G00105, AA26G00824, AA53G00054, AA10G00341,
AA124G00013, AA87G00006, AA53G00317, AA54G00427, AA31G00404, AA37G00105, AA40G00312, AA50G00016, AA31G00463, AA61G00138, AA26G00368, AA53G00608, AA16G00026, AA40G00482, AA2G00082, AA53G01111, AA37G00096, AA2G00189, AA134G00016, AA46G00113, AA41G00016, AA85G00014, AA65G00046, AA87G00319, AA53G00824,
AA39G00813, AA3G00039, AA21G00322, AA25G00142, AA31G00032, AA263G00008, AA251G00005, AA193G00010, AA3G00040, AA61G00652, AA8G00237, AA2G00149, AA11G00019, AA12G00074, AA42G00013, AA12G00047, AA84G00002, AA112G00005, AA44G00021, AA44G00273, AA30G00258, AA53G01280, AA10G00176, AA19G00457, AA1G00037,
AA251G00006, AA102G00224, AA42G00058, AA52G00043, AA30G00110, AA10G00145, AA39G00643, AA78G00040, AA31G00353, AA6G00243, AA31G00783, AA54G00059, AA32G00387, AA65G00300, AA1G00113, AA81G00005, AA53G00925, AA33G00348, AA2G00092, AA21G00293, AA53G00731, AA43G00092, AA524G00001, AA25G00061, AA1G00018,
AA19G00179, AA33G00089, AA53G00390, AA4G00129, AA21G00492, AA30G00187, AA30G00247, AA5G00158, AA87G00370, AA271G00004, AA61G00629, AA1G00095, AA36G00062, AA26G00229, AA65G00034, AA93G00061, AA26G00814, AA38G00106, AA31G00246, AA78G00041, AA44G00547, AA61G00683, AA21G00242, AA213G00001, AA102G00263,
AA19G00322, AA31G00818, AA32G00723, AA115G00002, AA29G00132, AA29G00326, AA7G00150, AA586G00001, AA30G00112, AA53G01015, AA29G00131, AA19G00140, AA21G00555, AA4G00074, AA32G01088, AA26G00262, AA31G00448, AA60G00250, AA26G00403, AA54G00122, AA55G00019, AA17G00133, AA60G00194, AA44G00365, AA61G00663,
AA54G00043, AA61G00193, AA18G00022, AA53G00827, AA21G00406, AA32G00193, AA87G00130, AA116G00001, AA38G00014, AA32G00975, AA32G01228, AA10G00012, AA302G00002, AA472G00001, AA131G00021
